Tricarboxylic acid cycle in Aspergillus fumigatus Af293

Class: Carbohydrate metabolism. Proteins placed by automatic annotation (unreviewed entries).

Sub-pathway: succinate from succinyl-CoA (ligase route)
Step 1 of 1: succinate--CoA ligase (ADP-forming) (EC 6.2.1.5). Genes: AFUA_4G04520 (Q4W9L3), AFUA_5G06130 (Q4WTU5)
  succinate + ATP + CoA = succinyl-CoA + ADP + phosphate [RHEA:17661]

Sub-pathway: fumarate from succinate (eukaryal route)
Step 1 of 1: succinate dehydrogenase (EC 1.3.5.1). Genes: AFUA_5G10370 (Q4WV09), AFUA_3G07810 (Q4WX09)
  a quinone + succinate = fumarate + a quinol [RHEA:40523]

Not placed at a step:
Other members. Genes: AFUA_4G00290 (Q4W952)
